Organism: Physcomitrium patens
Source: MapMan bin assignment (PLAZA 5.0)

Genes assigned to this bin (1):
- Pp3c12_12240

MapMan bin: Cellular respiration > oxidative phosphorylation > NADH dehydrogenase complex > module P (proton translocation) > component ND6/NQO10
Identifier: 2.4.1.3.7
Parent bin: Cellular respiration > oxidative phosphorylation > NADH dehydrogenase complex > module P (proton translocation)
